Xam_rpfCGH_CSM_DEGs_workspace (davidoctaviobotero/Xpm_metabolic_model): Alternate Carbon Metabolism
Organism: Xanthomonas phaseoli pv. manihotis str. CIO151
12 reactions and 15 genes.
The model file names no subsystems; reactions are grouped by the subsystem or pathway that their identifiers have in BiGG, VMH, KEGG or MetaCyc, so a group may be only a fragment of its pathway.

- D-Arabinose 5-phosphate <-> D-Ribulose 5-phosphate in the cytosol. Arabinose-5-phosphate isomerase (EC 5.3.1.13), encoded by 1185660.4.peg.2694 or 1185660.4.peg.144.
- Acetate + D-Glucosamine 6-phosphate <-> H2O + N-Acetyl-D-glucosamine 6-phosphate in the cytosol. N-acetylglucosamine-6-phosphate deacetylase (EC 3.5.1.25), encoded by 1185660.4.peg.747.
- D-Mannose 6-phosphate <-> D-Fructose 6-phosphate in the cytosol. Mannose-6-phosphate isomerase (EC 5.3.1.8), encoded by 1185660.4.peg.3417.
- Methylisocitrate <-> Pyruvate + Succinate in the cytosol. Methylisocitrate lyase (EC 4.1.3.30), encoded by 1185660.4.peg.1153.
- H2O + Propanoyl-CoA + Oxaloacetate -> H+ + CoA + 2-Methylcitrate in the cytosol. 2-methylcitrate synthase (EC 2.3.3.5), encoded by 1185660.4.peg.1154 or 1185660.4.peg.241.
- H2O + Cis-2-Methylaconitate <-> 2-Methylcitrate in the cytosol. 2-methylcitrate dehydratase (EC 4.2.1.79), encoded by 1185660.4.peg.1155.
- Methylisocitrate <-> H2O + Cis-2-Methylaconitate in the cytosol. 2-methylisocitrate dehydratase (EC 4.2.1.99), encoded by 1185660.4.peg.1925.
- Maltose C12H22O11 <-> Trehalose in the cytosol. Maltose trehalose isomerase (EC 5.4.99.16), encoded by 1185660.4.peg.131.
- D-Glucose 6-phosphate <-> D-Glucose 1-phosphate in the cytosol. Phosphoglucomutase (EC 5.4.2.2, 5.4.2.5, 5.4.2.8), encoded by 1185660.4.peg.3788.
- H+ + ADP C10H12N5O10P2 + Alpha-D-Ribose 5-phosphate <-> ATP C10H12N5O13P3 + D-Ribose in the cytosol. Ribokinase (EC 2.7.1.15), encoded by 1185660.4.peg.865.
- D-Glucose 6-phosphate + UDPglucose <-> H+ + UDP C9H11N2O12P2 + Alpha,alpha'-Trehalose 6-phosphate in the cytosol. Alpha,alpha-trehalose-phosphate synthase (UDP-forming) (EC 2.4.1.15), encoded by 1185660.4.peg.2949.
- H2O + Alpha,alpha'-Trehalose 6-phosphate -> Phosphate + Trehalose in the cytosol. Trehalose-phosphatase (EC 3.1.3.12), encoded by 1185660.4.peg.2947 or 1185660.4.peg.3934.

Genes: 1185660.4.peg.2694, 1185660.4.peg.144, 1185660.4.peg.747, 1185660.4.peg.3417, 1185660.4.peg.1155, 1185660.4.peg.1153, 1185660.4.peg.1154, 1185660.4.peg.241, 1185660.4.peg.1925, 1185660.4.peg.131, 1185660.4.peg.3788, 1185660.4.peg.865, 1185660.4.peg.2947, 1185660.4.peg.3934, 1185660.4.peg.2949